Protein biosynthesis > aminoacyl-tRNA synthetase activities > proline-tRNA ligase
Arabidopsis thaliana, MapMan bin assignment (Mercator4 X4, Ensembl Plants 39)

Identifier: 17.2.17
Parent bin: Protein biosynthesis > aminoacyl-tRNA synthetase activities

Genes assigned to this bin (1):
- AT3G62120 (Class II aaRS and biotin synthetases superfamily protein)
